Pathway: Benzoate degradation - Deinococcus grandis
KEGG pathway dga00362
Organism: Deinococcus grandis (Prokaryotes > Bacteria > Deinococcota > Deinococcus)
Projected from a reference pathway through KEGG orthologs, so not all of it need apply to this organism.
Class: Metabolism > Xenobiotics biodegradation and metabolism

[Reactions]
- 2-Hydroxycyclohexane-1-carbonyl-CoA => 2-Oxocyclohexane-1-carbonyl-CoA. 2-Hydroxycyclohexane-1-carbonyl-CoA + NAD+ <=> 2-Oxocyclohexane-1-carbonyl-CoA + NADH + H+ (R05582, EC 1.1.1.-). Catalysed by 2-hydroxycyclohexanecarboxyl-CoA dehydrogenase: DEGR_22500.
- 2-Oxo-2,3-dihydrofuran-5-acetate => 3-Oxoadipate. 2-Oxo-2,3-dihydrofuran-5-acetate + H2O <=> 3-Oxoadipate (R02991, EC 3.1.1.24). Catalysed by 3-oxoadipate enol-lactonase: DEGR_19490.
- Catechol => 2-Hydroxymuconate semialdehyde. Catechol + Oxygen <=> 2-Hydroxymuconate semialdehyde (R00816, EC 1.13.11.2). Catalysed by catechol 2,3-dioxygenase: DEGR_08220.
- 3-Oxoadipyl-CoA => Succinyl-CoA + Acetyl-CoA. Succinyl-CoA + Acetyl-CoA <=> CoA + 3-Oxoadipyl-CoA (R00829, EC 2.3.1.16). Catalysed by acetyl-CoA acyltransferase: DEGR_12110, DEGR_22930.
- 2-Carboxy-2,5-dihydro-5-oxofuran-2-acetate <=> 2-Oxo-2,3-dihydrofuran-5-acetate. 2-Carboxy-2,5-dihydro-5-oxofuran-2-acetate <=> 2-Oxo-2,3-dihydrofuran-5-acetate + CO2 (R03470, EC 4.1.1.44). Catalysed by 4-carboxymuconolactone decarboxylase: DEGR_10390, DEGR_22160.
- 3-Hydroxypimeloyl-CoA => 3-Oxopimeloyl-CoA. 3-Hydroxypimeloyl-CoA + NAD+ <=> 3-Oxopimeloyl-CoA + NADH + H+ (R05305, EC 1.1.1.35). Catalysed by 3-hydroxyacyl-CoA dehydrogenase: DEGR_12070, DEGR_22960.
- 3-Oxopimeloyl-CoA => Glutaryl-CoA. 3-Oxopimeloyl-CoA + CoA <=> Glutaryl-CoA + Acetyl-CoA (R05586, EC 2.3.1.16). Catalysed by acetyl-CoA acyltransferase: DEGR_12110, DEGR_22930.
- Glutaryl-CoA => Crotonoyl-CoA. Glutaryl-CoA + Electron-transferring flavoprotein <=> Crotonoyl-CoA + Reduced electron-transferring flavoprotein + CO2 (R02488, EC 1.3.8.6). Catalysed by glutaryl-CoA dehydrogenase: DEGR_15380, DEGR_32620.
- (S)-3-Hydroxybutanoyl-CoA => Acetoacetyl-CoA. (S)-3-Hydroxybutanoyl-CoA + NADP+ <=> Acetoacetyl-CoA + NADPH + H+ (R01976, EC 1.1.1.157). Catalysed by 3-hydroxybutyryl-CoA dehydrogenase: hbd (DEGR_17830).
- Acetoacetyl-CoA => Acetyl-CoA. 2 Acetyl-CoA <=> CoA + Acetoacetyl-CoA (R00238, EC 2.3.1.16, 2.3.1.9). Catalysed by acetyl-CoA C-acetyltransferase: DEGR_08290, DEGR_17860; acetyl-CoA acyltransferase: DEGR_12110, DEGR_22930.
- 3-Sulfocatechol => 2-Hydroxymuconate. 3-Sulfocatechol + Oxygen + H2O <=> 2-Hydroxymuconate + Sulfite (R07795, EC 1.13.11.2). Catalysed by catechol 2,3-dioxygenase: DEGR_08220.
